5-methoxycarbonylmethyl-2-thiouridine-tRNA biosynthesis in Colletotrichum chlorophyti

Class: tRNA modification. Proteins placed by automatic annotation (unreviewed entries).

Member: molybdopterin-synthase adenylyltransferase (EC 2.7.7.80); molybdopterin synthase sulfurtransferase (EC 2.8.1.11). Genes: uba4 (CCHL11_07613, A0A1Q8RZM1)
  [molybdopterin-synthase sulfur-carrier protein]-C-terminal Gly-Gly + ATP + H(+) = [molybdopterin-synthase sulfur-carrier protein]-C-terminal Gly-Gly-AMP + diphosphate [RHEA:43616]
  [molybdopterin-synthase sulfur-carrier protein]-C-terminal Gly-Gly-AMP + S-sulfanyl-L-cysteinyl-[cysteine desulfurase] + AH2 = [molybdopterin-synthase sulfur-carrier protein]-C-terminal-Gly-aminoethanethioate + L-cysteinyl-[cysteine desulfurase] + A + AMP + 2 H(+) [RHEA:48612]
Other members. Genes: NCS2 (CCHL11_05531, A0A1Q8RB53), CCHL11_03955 (A0A1Q8RL09), URM1 (CCHL11_03954, A0A1Q8RL13), CCHL11_04018 (A0A1Q8RL86), CCHL11_01555 (A0A1Q8RYT8), NCS6 (CCHL11_07074, A0A1Q8S3P6), CCHL11_01123 (A0A1Q8S7Y2)
